Organism: Amborella trichopoda
Source: AmborellaCyc enzyme list, placed on PMN pathways by enzyme name (computationally predicted pathway/genome database)

Reactions in order:
1. β-carotene <=> 9-cis-β-carotene (EC 5.2.1.14)
   enzyme: beta-carotene isomerase, encoded by V1.0_SCAFFOLD00045.223, V1.0_SCAFFOLD00018.171, V1.0_SCAFFOLD00264.4
2. 9-cis-β-carotene + dioxygen => 9-cis-10'-apo-β-carotenal + β-ionone (EC 1.13.11.68)
   enzyme: 9-cis-beta-carotene 9',10'-cleavage dioxygenase, encoded by V1.0_SCAFFOLD00111.9
3. 9-cis-10'-apo-β-carotenal + 2 dioxygen => carlactone + (2E,4E,6E)-7-hydroxy-4-methylhepta-2,4,6-trienal (EC 1.13.11.69)
   no enzyme is linked to this step in the database
4. carlactone + dioxygen + an oxidized electron carrier => carlactone carboxylate + a reduced two electron carrier + H+
   no enzyme is linked to this step in the database
5. carlactone carboxylate + an oxidized electron carrier + H+ => (+)-5-deoxystrigol + a reduced two electron carrier
   no enzyme is linked to this step in the database

Genes (4): V1.0_SCAFFOLD00045.223, V1.0_SCAFFOLD00018.171, V1.0_SCAFFOLD00264.4, V1.0_SCAFFOLD00111.9

The pathway described above is: 5-deoxystrigol biosynthesis

Identifier: PWY-7101
Pathway class: Plant Hormone Biosynthesis
Linked pathways: β-carotene -> β-carotene biosynthesis
Evidence in the reference record: computational

Summary (from the reference record of this pathway):
General Background Strigolactones are plant hormones that stimulate the branching and growth of symbiotic arbuscular mycorrhizal fungi, but inhibit plant shoot branching. They promote the probability of establishment of a symbiotic association between the plant and the fungi. The first strigolactone ((+)-strigol) was described from Gossypium hirsutum (cotton) infected by the root parasitic weeds Striga (witchweed) (hence the name). It has been shown that the seeds of the parasites germinated only if they were exposed to stimulant molecules present in the root exudate of the host. Although the nature of strigol was not understood at the time, it was observed that it was active at hormonal levels [PMID 17780042]. Discovery of additional strigolactones from other plants followed, such as sorgolactone from Sorghum bicolor, alectrol from Vigna unguiculata and (+)-orobanchol from Trifolium pratense (red clover). The real purpose of strigolactones, which was understood 40 years after the discovery of strigol, is to promote the formation of symbiotic associations known as arbuscular mycorrhiza, which consist of close interaction between the plants roots and Glomeromycota fungi [PMID 15944706, 16574693]. Arbuscular mycorrhiza, which are found in more than 80% of higher plant species, are one of the most ancient symbioses of land plants. The fungi acquire and deliver nutrients to the plants, which in return provide the fungi with carbohydrates produced by photosynthesis [PMID 15944687]. The lactones induce extensive hyphal branching in germinating spores of the fungi, which increases the chance of contact with the root and subsequently infecting it. The branching phenomenon has been known for more than 30 years before the identity of the chemical signal that promotes it has been traced to strigolactone. Since strigolactones are very labile and active at concentrations as low as picomolar, they are active only in close proximity to potential host roots, ensuring successful interaction between the fungi and the roots. About This Pathway Although the involvement of several dioxygenases in the pathway has been found earlier, full understanding of the earlier steps of the pathway leading to strigolactones biosynthesis was obtained only in 2012 [PMID 22422982]. The first committed step is catalyzed by a β-carotene isomerase, which converts the all-trans version of β-carotene to 9-cis-β-carotene. A dioxygenase, encoded by the CCD7 gene, cleaves this molecule between the 10' and 9' positions, producing 9-cis-10'-apo-β-carotenal (and releasing β-ionone). The key enzyme of the pathway, encoded by the CCD8 gene, catalyzes a complex reaction that involves the incorporation of two oxygen molecules and complete rearrangement, resulting in carlactone, a precursor of strigolactones that already contains some of the important structural features [PMID 22422982]. While the later steps of the pathway are not known yet, it has been proposed that only two additional steps may be necessary to obtain the synthesis of (+)-5-deoxystrigol [PMID 22422982].
